Flp/Tad pili in Aquifex aeolicus VF5

Genome GCF_000008625.1 (Aquificota); 1 of 12 orthologous groups present.

- TadD, Flp/Tad pilus assembly pilotin TadD, contains TPR repeats (COG5010): AQ_RS03355 (WP_010880520.1, 545 aa), AQ_RS05515 (WP_010880905.1, 670 aa)
Not found in this genome: CpaA (COG4960), CpaB (COG3745), CpaC (COG4964), CpaE (COG4963), CpaF (COG4962), Flp (COG3847), RcpB (COG6008), TadB (COG4965), TadC (COG2064), TadE (COG4961), TadF (COG6007)
